Oxidative Phosphorylation in Streptomyces vitaminophilus DSM 41686
Subsystem of EMBL GEMs Streptomyces vitaminophilus DSM 41686, a genome-scale metabolic model of Streptomyces vitaminophilus DSM 41686. It holds 17 reactions and 27 genes.
The model file names no subsystems; reactions are grouped by the subsystem or pathway that their identifiers have in BiGG, VMH, KEGG or MetaCyc, so a group may be only a fragment of its pathway.

- ATP [cytosol] + H2O [cytosol] + Calcium [extracellular space] => ADP [cytosol] + Calcium [cytosol] + H+ [cytosol] + Phosphate [cytosol]. Calcium transport via ABC system (EC 3.6.3.8), encoded by WP_078499990.1.
- Formate [cytosol] + 3 H+ [cytosol] + Ubiquinone-8 [cytosol] => CO2 [cytosol] + Ubiquinol-8 [cytosol] + 2 H+ [extracellular space]. Formate dehydrogenase (quinone-8: 2 protons) (EC 1.2.2.1), encoded by WP_018384382.1.
- Ubiquinone-8 [cytosol] + D-Glucose [periplasm] + H2O [periplasm] => Ubiquinol-8 [cytosol] + D-Gluconate [periplasm] + H+ [periplasm]. Glucose dehydrogenase (ubiquinone-8 as acceptor) (periplasm), encoded by WP_078500255.1.
- L-Lactate + Ubiquinone-8 => Pyruvate + Ubiquinol-8 in the cytosol. L-Lactate dehydrogenase (ubiquinone) (EC 1.1.2.3), encoded by (WP_018382087.1 and WP_018382088.1 and WP_018383013.1) or (WP_018382087.1 and WP_018383013.1 and WP_040911013.1).
- H2O + Pyruvate + Ubiquinone-8 => Acetate + CO2 + Ubiquinol-8 in the cytosol. Pyruvate oxidase, encoded by WP_018386767.1.
- H+ + NADH + Ubiquinone-8 => NAD+ + Ubiquinol-8 in the cytosol. NADH dehydrogenase (ubiquinone-8 ), encoded by WP_018385780.1.
- 2-Demethylmenaquinone 8 + H+ + NADH => 2-Demethylmenaquinol 8 + NAD+ in the cytosol. NADH dehydrogenase (demethylmenaquinone-8 & 0 protons), encoded by WP_018385780.1.
- H+ + NADPH + Ubiquinone-8 => NADP+ + Ubiquinol-8 in the cytosol. NADPH Quinone Reductase (Ubiquinone-8), encoded by WP_018381557.1 or WP_026220466.1.
- 2 H+ [cytosol] + Nitrate [cytosol] + Ubiquinol-8 [cytosol] => H2O [cytosol] + Nitrite [cytosol] + Ubiquinone-8 [cytosol] + 2 H+ [extracellular space]. Nitrate reductase (Ubiquinol-8), encoded by WP_018383334.1 and WP_018383335.1 and WP_018383336.1 and WP_018383337.1.
- H+ + NADPH + Ubiquinone => NADP+ + Ubiquinol in the cytosol. QRr, encoded by WP_026220192.1.
- H+ + NADPH + Oxidized thioredoxin => NADP+ + Reduced thioredoxin in the cytosol. Thioredoxin reductase (NADPH) (EC 1.8.1.9), encoded by WP_018384432.1 or WP_018385863.1 or WP_026220253.1.
- 2 H+ [cytosol] + 2 Ferricytochrome c [cytosol] + Ubiquinol [cytosol] => 2 H+ [extracellular space] + 2 Ferrocytochrome c C42H53FeN8O6S2 [cytosol] + Ubiquinone [cytosol]. CYO1a, encoded by WP_018382597.1 and WP_018382598.1 and WP_026219932.1.
- 0.5 O2 + 2 Ferrocytochrome c C42H53FeN8O6S2 => H2O + 2 Ferricytochrome c in the cytosol. CYO1b, encoded by WP_018382593.1 and WP_018382594.1 and WP_026219933.1 and WP_026219954.1.
- L-Lactate + Menaquinone 8 => Menaquinol 8 + Pyruvate in the cytosol. L-Lactate dehydrogenase (menaquinone) (EC 1.1.2.3), encoded by (WP_018382087.1 and WP_018382088.1 and WP_018383013.1) or (WP_018382087.1 and WP_018383013.1 and WP_040911013.1).
- 2 H+ [cytosol] + Menaquinol 8 [cytosol] + Nitrate [cytosol] => H2O [cytosol] + Menaquinone 8 [cytosol] + Nitrite [cytosol] + 2 H+ [extracellular space]. Nitrate reductase (Menaquinol-8), encoded by WP_018383334.1 and WP_018383335.1 and WP_018383336.1 and WP_018383337.1.
- H+ + Menaquinone 8 + NADH => Menaquinol 8 + NAD+ in the cytosol. NADH dehydrogenase (menaquinone-8 & 0 protons), encoded by WP_018384137.1 or WP_018385780.1.
- H+ + Menaquinone 8 + NADPH => Menaquinol 8 + NADP+ in the cytosol. NADPH Quinone Reductase (Menaquinone-8), encoded by WP_018384137.1.

Genes: WP_078499990.1, WP_018382597.1, WP_018382598.1, WP_026219932.1, WP_018382593.1, WP_018382594.1, WP_026219933.1, WP_026219954.1, WP_018384382.1, WP_078500255.1, WP_018382087.1, WP_018382088.1, WP_018383013.1, WP_040911013.1, WP_018384137.1, WP_018385780.1, WP_018381557.1, WP_026220466.1, WP_018383334.1, WP_018383335.1, WP_018383336.1, WP_018383337.1, WP_018386767.1, WP_026220192.1, WP_018384432.1, WP_018385863.1, WP_026220253.1